A KEGG organism pathway
Organism: Streptomyces violaceoruber (Prokaryotes > Bacteria > Actinomycetota > Streptomyces)
Genes are placed on KEGG's reference pathway by orthology. The organism may not use every step.

## Reaction sequence 1 (genes listed for only part of it)
1) Phenylacetic acid => Phenylacetyl-CoA. ATP + Phenylacetic acid + CoA <=> AMP + Diphosphate + Phenylacetyl-CoA (R02539, EC 6.2.1.30). Catalysed by phenylacetate-CoA ligase: B1H20_00645.
2) Phenylacetyl-CoA => 2-(1,2-Epoxy-1,2-dihydrophenyl)acetyl-CoA. Phenylacetyl-CoA + Oxygen + NADPH + H+ <=> 2-(1,2-Epoxy-1,2-dihydrophenyl)acetyl-CoA + H2O + NADP+ (R09838, EC 1.14.13.149). Catalysed by ring-1,2-phenylacetyl-CoA epoxidase subunit PaaB: B1H20_16550; ring-1,2-phenylacetyl-CoA epoxidase subunit PaaC: B1H20_16555; ring-1,2-phenylacetyl-CoA epoxidase subunit PaaD: B1H20_16560; ring-1,2-phenylacetyl-CoA epoxidase subunit PaaE: B1H20_16565.
3) 2-(1,2-Epoxy-1,2-dihydrophenyl)acetyl-CoA <=> 2-Oxepin-2(3H)-ylideneacetyl-CoA (R09837, EC 5.3.3.18). Catalysed by 2-(1,2-epoxy-1,2-dihydrophenyl)acetyl-CoA isomerase: B1H20_20720, B1H20_24085, B1H20_30190.
4) 2-Oxepin-2(3H)-ylideneacetyl-CoA => 3-Oxo-5,6-dehydrosuberyl-CoA semialdehyde. Reaction R09836. No gene is listed for this step.
5) 3-Oxo-5,6-dehydrosuberyl-CoA semialdehyde => 3-Oxo-5,6-dehydrosuberyl-CoA. Reaction R09820. No gene is listed for this step.
6) 3-Oxo-5,6-dehydrosuberyl-CoA => 5-Carboxy-2-pentenoyl-CoA. 3-Oxo-5,6-dehydrosuberyl-CoA + CoA <=> 5-Carboxy-2-pentenoyl-CoA + Acetyl-CoA (R09839, EC 2.3.1.223). Catalysed by 2-(1,2-epoxy-1,2-dihydrophenyl)acetyl-CoA isomerase: B1H20_20720, B1H20_24085, B1H20_30190.
7) 5-Carboxy-2-pentenoyl-CoA => (3S)-3-Hydroxyadipyl-CoA. 5-Carboxy-2-pentenoyl-CoA + H2O <=> (3S)-3-Hydroxyadipyl-CoA (R06942, EC 4.2.1.17). Catalysed by enoyl-CoA hydratase: B1H20_25660, B1H20_30100.
8) (3S)-3-Hydroxyadipyl-CoA => 3-Oxoadipyl-CoA. (3S)-3-Hydroxyadipyl-CoA + NAD+ <=> 3-Oxoadipyl-CoA + NADH + H+ (R06941, EC 1.1.1.157). Catalysed by 3-hydroxybutyryl-CoA dehydrogenase: B1H20_00970, B1H20_04075, B1H20_04905, B1H20_25290, B1H20_29130, B1H20_30410.
9) 3-Oxoadipyl-CoA => Succinyl-CoA. Reaction R00829. No gene is listed for this step.

## Reaction sequence 2 (genes listed for only part of it)
1) trans-Cinnamate => cis-3-(3-Carboxyethenyl)-3,5-cyclohexadiene-1,2-diol. trans-Cinnamate + Oxygen + NADH + H+ <=> cis-3-(3-Carboxyethenyl)-3,5-cyclohexadiene-1,2-diol + NAD+ (R06783, EC 1.14.12.19). Catalysed by 3-phenylpropionate/trans-cinnamate dioxygenase ferredoxin reductase component: B1H20_07440, B1H20_09215; 3-phenylpropionate/trans-cinnamate dioxygenase ferredoxin component: B1H20_06470.
2) cis-3-(3-Carboxyethenyl)-3,5-cyclohexadiene-1,2-diol => trans-2,3-Dihydroxycinnamate. Reaction R06785. No gene is listed for this step.
3) From the substrate of step 1: trans-Cinnamate => trans-3-Hydroxycinnamate. Reaction R06781. No gene is listed for this step.
4) trans-3-Hydroxycinnamate => trans-2,3-Dihydroxycinnamate. trans-3-Hydroxycinnamate + Oxygen + NADH + H+ <=> trans-2,3-Dihydroxycinnamate + H2O + NAD+ (R06787, EC 1.14.13.127). Catalysed by 3-(3-hydroxy-phenyl)propionate hydroxylase: B1H20_27330.
5) trans-2,3-Dihydroxycinnamate => 2-Hydroxy-6-ketononatrienedioate. Reaction R06788. No gene is listed for this step.
6) 2-Hydroxy-6-ketononatrienedioate => 2-Hydroxy-2,4-pentadienoate. Reaction R06789. No gene is listed for this step.
7) 2-Hydroxy-2,4-pentadienoate => 4-Hydroxy-2-oxopentanoate. 2-Hydroxy-2,4-pentadienoate + H2O <=> 4-Hydroxy-2-oxopentanoate (R02601, EC 4.2.1.80). Catalysed by 2-keto-4-pentenoate hydratase: B1H20_29095.
8) 4-Hydroxy-2-oxopentanoate => Acetaldehyde. Acetaldehyde + Pyruvate <=> 4-Hydroxy-2-oxopentanoate (R00750, EC 4.1.3.39). Catalysed by 4-hydroxy 2-oxovalerate aldolase: B1H20_29065.
9) Acetaldehyde <=> Acetyl-CoA. Acetaldehyde + CoA + NAD+ <=> Acetyl-CoA + NADH + H+ (R00228, EC 1.2.1.10). Catalysed by acetaldehyde dehydrogenase: B1H20_29070.

## Further reactions
* 3-(3-Hydroxyphenyl)propanoic acid => 3-(2,3-Dihydroxyphenyl)propanoate. 3-(3-Hydroxyphenyl)propanoic acid + Oxygen + NADH + H+ <=> 3-(2,3-Dihydroxyphenyl)propanoate + H2O + NAD+ (R06786, EC 1.14.13.127). Catalysed by 3-(3-hydroxy-phenyl)propionate hydroxylase: B1H20_27330.
* Phenylpropanoate => cis-3-(Carboxy-ethyl)-3,5-cyclo-hexadiene-1,2-diol. Phenylpropanoate + Oxygen + NADH + H+ <=> cis-3-(Carboxy-ethyl)-3,5-cyclo-hexadiene-1,2-diol + NAD+ (R06782, EC 1.14.12.19). Catalysed by 3-phenylpropionate/trans-cinnamate dioxygenase ferredoxin reductase component: B1H20_07440, B1H20_09215; 3-phenylpropionate/trans-cinnamate dioxygenase ferredoxin component: B1H20_06470.
* Phenylpyruvate <=> L-Phenylalanine. L-Phenylalanine + 2-Oxoglutarate <=> Phenylpyruvate + L-Glutamate (R00694, EC 2.6.1.1, 2.6.1.9). Catalysed by aspartate aminotransferase: B1H20_21535; histidinol-phosphate aminotransferase: B1H20_06290, B1H20_07155, B1H20_17415.
* Phenylpyruvate => 2-Hydroxyphenylacetate. Phenylpyruvate + Oxygen <=> 2-Hydroxyphenylacetate + CO2 (R01372, EC 1.13.11.27). Catalysed by 4-hydroxyphenylpyruvate dioxygenase: B1H20_11720.
* 2-Phenylacetamide => Phenylacetic acid. 2-Phenylacetamide + H2O <=> Phenylacetic acid + Ammonia (R02540, EC 3.5.1.4). Catalysed by amidase: B1H20_02780, B1H20_18905, B1H20_23890, B1H20_28340, B1H20_30070.
* L-Phenylalanine => 2-Phenylacetamide. L-Phenylalanine + Oxygen <=> 2-Phenylacetamide + CO2 (R00698, EC 1.11.1.21). Catalysed by catalase-peroxidase: B1H20_02720.
* Phenylethyl alcohol <=> Phenylacetaldehyde. Phenylethyl alcohol + NAD+ <=> Phenylacetaldehyde + NADH + H+ (R02611, EC 1.1.1.90). Catalysed by aryl-alcohol dehydrogenase: B1H20_02655, B1H20_29755.

## Other genes on the map
* B1H20_16545: 1,2-phenylacetyl-CoA epoxidase subunit

Name of this pathway: Phenylalanine metabolism - Streptomyces violaceoruber
KEGG pathway svu00360
Class: Metabolism > Amino acid metabolism
